Organism: Pelistega indica. Proteins placed by automatic annotation (unreviewed entries).

Member: phosphate acyltransferase (EC 2.3.1.274). Genes: plsX (V757_01470, V8GAB2)
  a fatty acyl-[ACP] + phosphate = an acyl phosphate + holo-[ACP] [RHEA:42292]

Pathway: phospholipid metabolism (lipid metabolism) in Pelistega indica.
